A KEGG organism pathway
Organism: Enhydrobacter sp. bin_2004
Projected from a reference pathway through KEGG orthologs, so not all of it need apply to this organism.
Only part of this genome's gene assignments is listed here.

Reactions:
- D-Fructose 1,6-bisphosphate <=> D-Glyceraldehyde 3-phosphate. D-Fructose 1,6-bisphosphate <=> Glycerone phosphate + D-Glyceraldehyde 3-phosphate (R01068, EC 4.1.2.13). Catalysed by fructose-bisphosphate aldolase, class I: OJF58_004412.
- D-Fructose 1-phosphate <=> Glycerone phosphate + D-Glyceraldehyde (R02568, EC 4.1.2.13). Catalysed by fructose-bisphosphate aldolase, class I: OJF58_004412.

This pathway is Fructose and mannose metabolism - Enhydrobacter sp. bin_2004.
KEGG pathway enhy00051
Class: Metabolism > Carbohydrate metabolism
